Pyridoxine 5'-phosphate biosynthesis in Hassallia byssoidea VB512170

Class: Cofactor biosynthesis. Proteins placed by automatic annotation (unreviewed entries).

Sub-pathway: pyridoxine 5'-phosphate from D-erythrose 4-phosphate
Step 4 of 5: 4-hydroxythreonine-4-phosphate dehydrogenase (EC 1.1.1.262). Genes: pdxA (PI95_000075, A0A846GYY0)
  4-(phosphooxy)-L-threonine + NAD(+) = 3-amino-2-oxopropyl phosphate + CO2 + NADH [RHEA:32275]
Step 5 of 5: pyridoxine 5'-phosphate synthase (EC 2.6.99.2). Genes: pdxJ (PI95_000325, A0A846H3B4)
  3-amino-2-oxopropyl phosphate + 1-deoxy-D-xylulose 5-phosphate = pyridoxine 5'-phosphate + phosphate + 2 H2O + H(+) [RHEA:15265]
